Pathway: Benzoate degradation - Streptococcus sp. NPS 308
KEGG pathway strn00362
Organism: Streptococcus sp. NPS 308 (Prokaryotes > Bacteria > Bacilli > Streptococcus)
The steps and any description are KEGG's general ones. This genome's genes are matched to them by orthology.
Class: Metabolism > Xenobiotics biodegradation and metabolism

Reactions:
  Catechol => 2-Hydroxymuconate semialdehyde. Catechol + Oxygen <=> 2-Hydroxymuconate semialdehyde (R00816, EC 1.13.11.2). Catalysed by catechol 2,3-dioxygenase: catE (SNAG_0120).
  2-Hydroxymuconate <=> gamma-Oxalocrotonate (R03966, EC 5.3.2.6). Catalysed by 4-oxalocrotonate tautomerase: xylH (SNAG_1060).
  Glutaryl-CoA => Crotonoyl-CoA. Glutaryl-CoA + Electron-transferring flavoprotein <=> Crotonoyl-CoA + Reduced electron-transferring flavoprotein + CO2 (R02488, EC 1.3.8.6). Catalysed by glutaryl-CoA dehydrogenase: mmgC_2 (SNAG_1868).
  (S)-3-Hydroxybutanoyl-CoA => Acetoacetyl-CoA. (S)-3-Hydroxybutanoyl-CoA + NADP+ <=> Acetoacetyl-CoA + NADPH + H+ (R01976, EC 1.1.1.157). Catalysed by 3-hydroxybutyryl-CoA dehydrogenase: mmgB (SNAG_1867).
  Acetoacetyl-CoA => Acetyl-CoA. 2 Acetyl-CoA <=> CoA + Acetoacetyl-CoA (R00238, EC 2.3.1.9). Catalysed by acetyl-CoA C-acetyltransferase: thlA (SNAG_1866).
  3-Sulfocatechol => 2-Hydroxymuconate. 3-Sulfocatechol + Oxygen + H2O <=> 2-Hydroxymuconate + Sulfite (R07795, EC 1.13.11.2). Catalysed by catechol 2,3-dioxygenase: catE.

Compounds on the reference map, across all species:
Pyruvate; Acetyl-CoA; Oxaloacetate; Acetaldehyde; Catechol; Succinyl-CoA; Phenol; 4-Hydroxybenzoate; Benzoate; 2,3-Dihydroxybenzoate; 3,4-Dihydroxybenzoate; Acetoacetyl-CoA; Benzoyl-CoA; Glutaryl-CoA; Hydroquinone; 3-Hydroxybenzoate; 2-Hydroxy-2,4-pentadienoate; 2,5-Dihydroxybenzoate; 2-Hydroxymuconate semialdehyde; 3-Oxoadipate; Crotonoyl-CoA; Pimeloyl-CoA; (S)-3-Hydroxybutanoyl-CoA; 3-Carboxy-cis,cis-muconate; 2-Carboxy-2,5-dihydro-5-oxofuran-2-acetate; Benzene; Resorcinol; 2-Maleylacetate; 3-Oxoadipyl-CoA; Glutaconyl-1-CoA; cis,cis-Muconate; 2-Hydroxymuconate; 4-Methoxybenzoate; Benzene-1,2,4-triol; 4-Hydroxybenzoyl-CoA; gamma-Oxalocrotonate; 2-Oxo-2,3-dihydrofuran-5-acetate; 4-Hydroxy-2-oxopentanoate; 2-Pyrone-4,6-dicarboxylate; 3-Hydroxy-cis,cis-muconate; 4-Oxocyclohexanecarboxylate; cis-1,2-Dihydrobenzene-1,2-diol; 4-Carboxy-4-hydroxy-2-oxoadipate; (1E,3E)-4-Hydroxybuta-1,3-diene-1,2,4-tricarboxylate; trans-4-Hydroxycyclohexanecarboxylate; (1E)-4-Oxobut-1-ene-1,2,4-tricarboxylate; 3-Carboxy-2-hydroxymuconate semialdehyde; 4-Carboxy-2-hydroxymuconate semialdehyde; 3-Carboxy-2,5-dihydro-5-oxofuran-2-acetate; 2-Hydroxy-2-hydropyrone-4,6-dicarboxylate; Parapyruvate; 4-Methylene-2-oxoglutarate; (1R,6S)-1,6-Dihydroxycyclohexa-2,4-diene-1-carboxylate; Cyclohexa-1,5-diene-1-carbonyl-CoA; 2-Aminobenzenesulfonate; 3-Sulfocatechol; 3-Hydroxypimeloyl-CoA; 3-Oxopimeloyl-CoA; 6-Carboxyhex-2-enoyl-CoA; 6-Hydroxycyclohex-1-ene-1-carbonyl-CoA; Cyclohexa-2,5-diene-1-carbonyl-CoA; Cyclohexa-1,4-diene-1-carbonyl-CoA; Cyclohex-1-ene-1-carbonyl-CoA; 2-Hydroxycyclohexane-1-carbonyl-CoA; 2-Oxocyclohexane-1-carbonyl-CoA; 6-Oxocyclohex-1-ene-1-carbonyl-CoA; Cyclohexane-1-carboxylate; Cyclohexane-1-carbonyl-CoA; 5-Carboxy-2-pentenoyl-CoA; (S)-5-Oxo-2,5-dihydrofuran-2-acetate; 3,4-Didehydroadipyl-CoA; 3,4-Didehydroadipyl-CoA semialdehyde; 2,3-Epoxy-2,3-dihydrobenzoyl-CoA; 2,6-Dihydroxybenzoate; cis-4-Hydroxycyclohexane-1-carboxylate; 4-Oxocyclohex-2-ene-1-carboxylate; 4-Oxocyclohex-2,5-dienecarboxylate

Related pathways:
  Glycolysis / Gluconeogenesis; Citrate cycle (TCA cycle); Aminobenzoate degradation; Folate biosynthesis
